# Lipopolysaccharide biosynthesis - Hymenobacter sp. PAMC 26628
KEGG pathway hyz00540
Organism: Hymenobacter sp. PAMC 26628 (Prokaryotes > Bacteria > Bacteroidota > Hymenobacter)
Projected from a reference pathway through KEGG orthologs, so not all of it need apply to this organism.
Class: Metabolism > Glycan biosynthesis and metabolism

## KDO2-lipid A biosynthesis, Raetz pathway, LpxL-LpxM type (module M00060, partly present)
1) UDP-N-acetyl-alpha-D-glucosamine => UDP-3-O-(3-hydroxytetradecanoyl)-N-acetylglucosamine. (3R)-3-Hydroxytetradecanoyl-[acyl-carrier protein] + UDP-N-acetyl-alpha-D-glucosamine <=> Acyl-carrier protein + UDP-3-O-(3-hydroxytetradecanoyl)-N-acetylglucosamine (R04567, EC 2.3.1.129). Catalysed by UDP-N-acetylglucosamine acyltransferase: AXW84_08745.
2) UDP-3-O-(3-hydroxytetradecanoyl)-N-acetylglucosamine => UDP-3-O-(3-hydroxytetradecanoyl)-D-glucosamine. UDP-3-O-(3-hydroxytetradecanoyl)-N-acetylglucosamine + H2O <=> UDP-3-O-(3-hydroxytetradecanoyl)-D-glucosamine + Acetate (R04587, EC 3.5.1.108). Catalysed by UDP-3-O-[3-hydroxymyristoyl] N-acetylglucosamine deacetylase / 3-hydroxyacyl-[acyl-carrier-protein] dehydratase: AXW84_08750.
3) UDP-3-O-(3-hydroxytetradecanoyl)-D-glucosamine => UDP-2,3-bis(3-hydroxytetradecanoyl)glucosamine. UDP-3-O-(3-hydroxytetradecanoyl)-D-glucosamine + (3R)-3-Hydroxytetradecanoyl-[acyl-carrier protein] <=> UDP-2,3-bis(3-hydroxytetradecanoyl)glucosamine + Acyl-carrier protein (R04550, EC 2.3.1.191). Catalysed by UDP-3-O-[3-hydroxymyristoyl] glucosamine N-acyltransferase: AXW84_08755.
4) UDP-2,3-bis(3-hydroxytetradecanoyl)glucosamine => Lipid X. UDP-2,3-bis(3-hydroxytetradecanoyl)glucosamine + H2O <=> UMP + Lipid X (R04549, EC 3.6.1.54). Catalysed by UDP-2,3-diacylglucosamine hydrolase: AXW84_16980.
5) UDP-2,3-bis(3-hydroxytetradecanoyl)glucosamine + Lipid X => Lipid A disaccharide. UDP-2,3-bis(3-hydroxytetradecanoyl)glucosamine + Lipid X <=> UDP + Lipid A disaccharide (R04606, EC 2.4.1.182). Catalysed by lipid-A-disaccharide synthase: AXW84_15000.
6) Lipid A disaccharide => 2,3,2'3'-Tetrakis(3-hydroxytetradecanoyl)-D-glucosaminyl-1,6-beta-D-glucosamine 1,4'-bisphosphate. ATP + Lipid A disaccharide <=> ADP + 2,3,2'3'-Tetrakis(3-hydroxytetradecanoyl)-D-glucosaminyl-1,6-beta-D-glucosamine 1,4'-bisphosphate (R04657, EC 2.7.1.130). Catalysed by tetraacyldisaccharide 4'-kinase: AXW84_10990.
7) 2,3,2'3'-Tetrakis(3-hydroxytetradecanoyl)-D-glucosaminyl-1,6-beta-D-glucosamine 1,4'-bisphosphate => 3-Deoxy-D-manno-octulosonyl-lipid IV(A). 2,3,2'3'-Tetrakis(3-hydroxytetradecanoyl)-D-glucosaminyl-1,6-beta-D-glucosamine 1,4'-bisphosphate + CMP-3-deoxy-D-manno-octulosonate <=> 3-Deoxy-D-manno-octulosonyl-lipid IV(A) + CMP (R04658, EC 2.4.99.12). Catalysed by 3-deoxy-D-manno-octulosonic-acid transferase: AXW84_08550.
8) 3-Deoxy-D-manno-octulosonyl-lipid IV(A) => KDO2-lipid IVA. 3-Deoxy-D-manno-octulosonyl-lipid IV(A) + CMP-3-deoxy-D-manno-octulosonate <=> KDO2-lipid IVA + CMP (R05074, EC 2.4.99.13). Catalysed by 3-deoxy-D-manno-octulosonic-acid transferase: AXW84_08550.
9) KDO2-lipid IVA => Lauroyl-KDO2-lipid IV(A). Dodecanoyl-[acyl-carrier protein] + KDO2-lipid IVA <=> Lauroyl-KDO2-lipid IV(A) + Acyl-carrier protein (R05146, EC 2.3.1.241). Catalysed by Kdo2-lipid IVA lauroyltransferase/acyltransferase: AXW84_05175.
10) Lauroyl-KDO2-lipid IV(A) => KDO2-lipid A. Reaction R05075. No gene is listed for this step.

## Further reactions
Octadecanoyl-[acyl-carrier protein] + H. pylori KDO2-lipid IVA <=> Stearoyl-KDO2-lipid IVA + Acyl-carrier protein (R12193, EC 2.3.1.-). Catalysed by Kdo2-lipid IVA lauroyltransferase/acyltransferase: AXW84_05175.
3-Deoxy-D-manno-octulosonyl-lipid IV(A) + CMP-3-deoxy-D-manno-octulosonate <=> Di[3-deoxy-D-manno-octulosonyl]-lipid IV(A) + CMP (R06285, EC 2.4.99.13). Catalysed by 3-deoxy-D-manno-octulosonic-acid transferase: AXW84_08550.

## Other genes on the map
AXW84_16690: heptosyltransferase [K02843; EC 2.4.99.24]
